Organism: Cenchrus purpureus
Source: MapMan bin assignment (PLAZA 5.0)

Genes assigned to this bin (2):
- GWHGAORA060370
- GWHGAORA024931

MapMan bin: RNA processing > organelle machinery > pre-mRNA splicing > plastidial RNA splicing > splicing factor (OTP51)
Identifier: 16.11.4.1.4
Parent bin: RNA processing > organelle machinery > pre-mRNA splicing > plastidial RNA splicing
